Amino acid metabolism > degradation > methionine
Chlamydomonas reinhardtii, MapMan bin assignment (PLAZA 5.0)

Identifier: 4.2.9
Parent bin: Amino acid metabolism > degradation
Child terms with annotated genes: Amino acid metabolism > degradation > methionine > methionine gamma-lyase (1)

Amino acid metabolism > degradation > methionine > methionine gamma-lyase (1):
CHLRE_10g426152v5
